Amino acid metabolism > biosynthesis > glutamate family > glutamate-derived amino acids > ornithine > N-acetylglutamate-5-phosphate reductase
Ostreococcus lucimarinus, MapMan bin assignment (Mercator4 X4, Ensembl Plants 39)

Identifier: 4.1.1.1.1.3
Parent bin: Amino acid metabolism > biosynthesis > glutamate family > glutamate-derived amino acids > ornithine

Genes assigned to this bin (1):
- OSTLU_43628 (hypothetical protein)
